Organism: Mus musculus (translated from human by orthology)
Evidence: text mining, prediction, high-throughput screens or automatic expansion of pathway diagrams; not curated as such by hand

Text-mined or predicted regulation:
Ins1 (Insulin-1) acts on [this gene product] [REACH, Sparser; PMID 26575393]
Ins2 (Insulin-2) acts on [this gene product] [REACH, Sparser; PMID 26575393]
Sp1 induces transcription of [this gene product] [ExTRI; PMID 20060848]
Transcription factors without a cited paper, each regulates transcription of [this gene product]: Hnf4a [PAZAR, DoRothEA confidence D]

Target: Slc5a2
Identifier: Q923I7
Protein name: Sodium/glucose cotransporter 2